D-Amino acid metabolism - Fructobacillus americanaquae
KEGG pathway fru00470
Organism: Fructobacillus americanaquae (Prokaryotes > Bacteria > Bacilli > Fructobacillus)
Genes are placed on KEGG's reference pathway by orthology. The organism may not use every step.
Class: Metabolism > Metabolism of other amino acids

Reactions
* L-Alanine <=> D-Alanine (R00401, EC 5.1.1.1). Catalysed by alanine racemase: alr (M3M36_01425), alr (M3M36_04840).
* D-Alanine => D-Alanyl-D-alanine. ATP + 2 D-Alanine <=> ADP + Orthophosphate + D-Alanyl-D-alanine (R01150, EC 6.3.2.4). Catalysed by D-alanine-D-alanine ligase: M3M36_05140.
* D-Alanine => O-D-Alanyl-poly(ribitol phosphate). ATP + D-Alanine + Poly(ribitol phosphate) <=> AMP + Diphosphate + O-D-Alanyl-poly(ribitol phosphate) (R02718, EC 6.1.1.13). Catalysed by D-alanine--poly(phosphoribitol) ligase subunit 1: dltA (M3M36_04815); D-alanine--poly(phosphoribitol) ligase subunit 2: dltC (M3M36_04825).
* D-Glutamine => D-Glutamate. D-Glutamine + H2O <=> D-Glutamate + Ammonia (R01579, EC 3.5.1.2). Catalysed by phosphoribosylformylglycinamidine synthase subunit PurQ / glutaminase: purQ (M3M36_03660).
* D-Glutamate => UDP-N-acetylmuramoyl-L-alanyl-D-glutamate. ATP + UDP-N-acetylmuramoyl-L-alanine + D-Glutamate <=> ADP + Orthophosphate + UDP-N-acetylmuramoyl-L-alanyl-D-glutamate (R02783, EC 6.3.2.9). Catalysed by UDP-N-acetylmuramoylalanine--D-glutamate ligase: murD (M3M36_01805).
* L-Glutamate <=> D-Glutamate (R00260, EC 5.1.1.3). Catalysed by glutamate racemase: murI (M3M36_02045).
* meso-2,6-Diaminoheptanedioate => L-Lysine. meso-2,6-Diaminoheptanedioate <=> L-Lysine + CO2 (R00451, EC 4.1.1.20). Catalysed by diaminopimelate decarboxylase: lysA (M3M36_01420).
